EMBL GEMs Agrococcus casei LMG 22410: Glycolysis / Gluconeogenesis
Organism: Agrococcus casei LMG 22410
21 reactions and 26 genes.
The model file names no subsystems; reactions are grouped by the subsystem or pathway that their identifiers have in BiGG, VMH, KEGG or MetaCyc, so a group may be only a fragment of its pathway.

1. Alcohol dehydrogenase (ethanol, NADP) (ALCD2y), EC 1.1.1.1, 1.1.1.184, 1.1.1.2
   Ethanol + NADP+ <-> Acetaldehyde + H+ + NADPH  (cytosol)
   Genes: CZ674_RS08670 [WP_086992120_1]

2. Enolase (ENO), EC 4.2.1.11
   D-Glycerate 2-phosphate <-> H2O + Phosphoenolpyruvate  (cytosol)
   Genes: eno [WP_086992599_1]

3. Pyruvate kinase (PYK), EC 2.7.1.40
   ADP + H+ + Phosphoenolpyruvate -> ATP + Pyruvate  (cytosol)
   Genes: WP_086991647.1 or CZ674_RS06855 [WP_086991769_1]

4. Fructose-bisphosphate aldolase (FBA), EC 4.1.2.13
   D-Fructose 1,6-bisphosphate <-> Dihydroxyacetone phosphate + Glyceraldehyde 3-phosphate  (cytosol)
   Genes: fbaA [WP_086992088_1]

5. Triose-phosphate isomerase (TPI), EC 5.3.1.1
   Dihydroxyacetone phosphate <-> Glyceraldehyde 3-phosphate  (cytosol)
   Genes: CZ674_RS06295 [WP_086991668_1] or tpiA [WP_086991669_1]

6. Fructose 6-phosphate aldolase (F6PA), EC 4.1.2
   D-Fructose 6-phosphate <-> Dihydroxyacetone + Glyceraldehyde 3-phosphate  (cytosol)
   Genes: CZ674_RS02195 [WP_086990835_1]

7. Glyceraldehyde-3-phosphate dehydrogenase (GAPD), EC 1.2.1.59
   Glyceraldehyde 3-phosphate + NAD+ + Phosphate <-> 3-Phospho-D-glyceroyl phosphate + H+ + NADH  (cytosol)
   Genes: gap [WP_086991667_1] or CZ674_RS12785 [WP_086992903_1]

8. Glyceraldehyde-3-phosphate dehydrogenase (NAD(P)+) (phosphorylating) (GAPDi_nadp), EC 1.2.1.59
   3-Phospho-D-glyceroyl phosphate + H+ + NADPH -> Glyceraldehyde 3-phosphate + NADP+ + Phosphate  (cytosol)
   Genes: gap [WP_086991667_1]

9. Phosphoglycerate kinase (PGK), EC 2.7.2.3
   3-Phospho-D-glycerate + ATP <-> 3-Phospho-D-glyceroyl phosphate + ADP  (cytosol)
   Genes: CZ674_RS06295 [WP_086991668_1]

10. Fructose-bisphosphatase (FBP), EC 3.1.3.11
   D-Fructose 1,6-bisphosphate + H2O -> D-Fructose 6-phosphate + Phosphate  (cytosol)
   Genes: glpX [WP_086992087_1]

11. Glucose 6 phosphate isomerase (G6PI3), EC 5.3.1.9
   Beta D glucose 6 phosphate <-> D-Fructose 6-phosphate  (cytosol)
   Genes: CZ674_RS06330 [WP_086991674_1]

12. Glucose-6-phosphate isomerase (PGI), EC 5.3.1.9
   D-Glucose 6-phosphate <-> D-Fructose 6-phosphate  (cytosol)
   Genes: CZ674_RS06330 [WP_086991674_1]

13. Glycine-cleavage complex (GCCc), EC 1.8.1.4
   NAD+ + Dihydrolipolprotein -> H+ + NADH + Lipoylprotein  (cytosol)
   Genes: lpdA [WP_086991560_1]

14. Hexokinase (D-glucose:ATP) (HEX1), EC 2.7.1.2
   ATP + D-Glucose -> ADP + D-Glucose 6-phosphate + H+  (cytosol)
   Genes: WP_086992669.1 or WP_086992748.1 or WP_086992799.1

15. PEPCK re (PEPCK_re), EC 4.1.1.32
   GTP + Oxaloacetate -> CO2 + GDP + Phosphoenolpyruvate  (cytosol)
   Genes: WP_086992067.1

16. Phosphoglycerate mutase (PGM), EC 5.4.2.12
   D-Glycerate 2-phosphate <-> 3-Phospho-D-glycerate  (cytosol)
   Genes: CZ674_RS00535 [WP_086990047_1] or CZ674_RS00965 [WP_086990321_1] or CZ674_RS01260 [WP_086990471_1] or WP_086992397.1

17. 1,4-alpha-glucan branching enzyme (glycogen -> bglycogen) (GLBRAN2), EC 2.4.1.18
   Glycogen -> Branching glycogen  (cytosol)
   Genes: glgB [WP_086991509_1]

18. Glycogen debranching enzyme (bglycogen -> glycogen) (GLDBRAN2), EC 2.4.1.18
   Branching glycogen -> Glycogen  (cytosol)
   Genes: WP_086991781.1

19. Glycogen phosphorylase (GLCP)
   Glycogen + Phosphate -> D-Glucose 1-phosphate  (cytosol)
   Genes: glgB [WP_086991509_1] or glgP [WP_086991510_1]

20. Glucose-1-phosphate adenylyltransferase (GLGC), EC 2.7.7.27
   ATP + D-Glucose 1-phosphate + H+ -> ADPglucose + Diphosphate  (cytosol)
   Genes: glgC [WP_086991691_1] or galU [WP_086992550_1]

21. Glycogen synthase (ADPGlc) (GLCS1), EC 2.4.1.21
   ADPglucose -> ADP + Glycogen + H+  (cytosol)